Transport, extracellular in Virgibacillus alimentarius J18T
Subsystem of EMBL GEMs Virgibacillus alimentarius J18T, a genome-scale metabolic model of Virgibacillus alimentarius J18T. It holds 50 reactions and 42 genes.
The model file names no subsystems; reactions are grouped by the subsystem or pathway that their identifiers have in BiGG, VMH, KEGG or MetaCyc, so a group may be only a fragment of its pathway.

- Acetoacetate [extracellular space] + H+ [extracellular space] <-> Acetoacetate [cytosol] + H+ [cytosol]. Acetoacetate transport via proton symport, encoded by WP_038221100.1.
- Acetaldehyde [extracellular space] <-> Acetaldehyde [cytosol]. Acetaldehyde reversible transport, spontaneous (no gene).
- 2-Oxoglutarate [extracellular space] + H+ [extracellular space] <-> 2-Oxoglutarate [cytosol] + H+ [cytosol]. 2 oxoglutarate reversible transport via symport, encoded by WP_038221245.1.
- L-Alanine [extracellular space] + H+ [extracellular space] <-> L-Alanine [cytosol] + H+ [cytosol]. L alanine reversible transport via proton symport, encoded by WP_029266679.1 or WP_029269000.1.
- L-Alanine [extracellular space] + Sodium [extracellular space] -> L-Alanine [cytosol] + Sodium [cytosol]. Alanine-Sodium symporter, encoded by WP_029268014.1 or WP_029269000.1.
- L-Arginine [extracellular space] + H+ [extracellular space] -> L-Arginine [cytosol] + H+ [cytosol]. L arganine reversible transport via proton symport, encoded by WP_029266334.1 or WP_029271169.1.
- L-Arginine [extracellular space] <-> L-Arginine [cytosol]. ARGtiDF, encoded by WP_029271169.1.
- Butyrate (n-C4:0) [extracellular space] + H+ [extracellular space] <-> Butyrate (n-C4:0) [cytosol] + H+ [cytosol]. Butyrate transport via proton symport, reversible, encoded by WP_038221100.1.
- Benzoate [extracellular space] <-> Benzoate [cytosol]. Benzoate transport (diffusion), spontaneous (no gene).
- 1,5-Diaminopentane [cytosol] + H+ [extracellular space] + L-Lysine [extracellular space] -> H+ [cytosol] + L-Lysine [cytosol] + 1,5-Diaminopentane [extracellular space]. Lysine/Cadaverine antiporter, no gene assigned.
- L-Lysine [extracellular space] <-> L-Lysine [cytosol]. LYStiDF, encoded by WP_029271169.1.
- Choline [extracellular space] + H+ [extracellular space] <-> Choline [cytosol] + H+ [cytosol]. Choline transport via proton symport, encoded by WP_029266107.1.
- CO2 [extracellular space] <-> CO2 [cytosol]. CO2 transporter via diffusion, spontaneous (no gene).
- Gamma-butyrobetaine [cytosol] + L-Carnitine [extracellular space] -> L-Carnitine [cytosol] + Gamma-butyrobetaine [extracellular space]. Carnitine/butyrobetaine antiporter, no gene assigned.
- Cytidine [extracellular space] + Sodium [extracellular space] -> Cytidine [cytosol] + Sodium [cytosol]. Cytidine transport in via sodium symport, encoded by WP_029269664.1.
- Deoxyadenosine [extracellular space] + H+ [extracellular space] -> Deoxyadenosine [cytosol] + H+ [cytosol]. Deoxyadenosine transport in via proton symport, encoded by WP_029269664.1.
- ATP [cytosol] + H2O [cytosol] + Meso-2,6-Diaminoheptanedioate [extracellular space] -> Meso-2,6-Diaminoheptanedioate [cytosol] + ADP [cytosol] + H+ [cytosol] + Phosphate [cytosol]. M-diaminopimelic acid ABC transport, no gene assigned.
- Deoxycytidine [extracellular space] + H+ [extracellular space] -> Deoxycytidine [cytosol] + H+ [cytosol]. Deoxycytidine transport in via proton symport, encoded by WP_029269664.1.
- H+ [extracellular space] + D-Lactate [extracellular space] <-> H+ [cytosol] + D-Lactate [cytosol]. D lactate transport via proton symport, encoded by WP_029269956.1.
- ATP [cytosol] + H2O [cytosol] + Deoxyribose [extracellular space] -> ADP [cytosol] + H+ [cytosol] + Phosphate [cytosol] + Deoxyribose [cytosol]. Deoxyribose transport via ABC system, encoded by WP_029265928.1 and WP_029265930.1 and WP_029265933.1 and WP_038220811.1.
- Deoxyuridine [extracellular space] + H+ [extracellular space] -> Deoxyuridine [cytosol] + H+ [cytosol]. Deoxyuridine transport in via proton symport, encoded by WP_029269664.1.
- Ethanolamine [extracellular space] <-> Ethanolamine [cytosol]. Ethanolamine transport via diffusion  extracellular, no gene assigned.
- Glycolate [extracellular space] + H+ [extracellular space] <-> Glycolate [cytosol] + H+ [cytosol]. Glycolate transport via proton symport, reversible, encoded by WP_029269956.1.
- Glycerol [cytosol] <-> Glycerol [extracellular space]. Glycerol transport via channel, encoded by WP_029270392.1.
- Glycine [extracellular space] + H+ [extracellular space] <-> Glycine [cytosol] + H+ [cytosol]. Glycine reversible transport via proton symport, encoded by WP_029269000.1.
- Guanine [extracellular space] + H+ [extracellular space] -> Guanine [cytosol] + H+ [cytosol]. Guanine reversible transport via proton symport, encoded by WP_029266022.1 or WP_084179243.1.
- H2O [extracellular space] <-> H2O [cytosol]. H2O transport via diffusion, spontaneous (no gene).
- Hydrogen sulfide [extracellular space] <-> Hydrogen sulfide [cytosol]. H2St, spontaneous (no gene).
- H+ [extracellular space] + Hypoxanthine [extracellular space] -> H+ [cytosol] + Hypoxanthine [cytosol]. Hypoxanthine reversible transport via proton symport, encoded by WP_029266022.1 or WP_084179243.1.
- H+ [extracellular space] + L-Idonate [extracellular space] <-> H+ [cytosol] + L-Idonate [cytosol]. L-idonate transport via proton symport, reversible (EC 3.6.3), no gene assigned.
- H+ [extracellular space] + Potassium [extracellular space] -> H+ [cytosol] + Potassium [cytosol]. Potassium reversible transport  via proton symport, encoded by WP_029268326.1 or WP_084179312.1 or (WP_029268326.1 and WP_029268350.1).
- H+ [extracellular space] + L-Lactate [extracellular space] <-> H+ [cytosol] + L-Lactate [cytosol]. L lactate reversible transport via proton symport, encoded by WP_029269956.1.
- Sodium [cytosol] + H+ [extracellular space] -> H+ [cytosol] + Sodium [extracellular space]. Sodium proton antiporter  HNA is 11, encoded by WP_029266671.1 or WP_029268072.1 or WP_029269327.1 or WP_029269808.1 or WP_029269810.1 or WP_029270200.1 or WP_029270202.1 or WP_029270374.1 or WP_029270375.1 or WP_038221251.1.
- 2 Sodium [cytosol] + 3 H+ [extracellular space] -> 3 H+ [cytosol] + 2 Sodium [extracellular space]. Sodium proton antiporter (H:NA is 1.5), encoded by WP_029270239.1.
- Ammonium [extracellular space] <-> Ammonium [cytosol]. Ammonia reversible transport, spontaneous (no gene).
- Nitric oxide [extracellular space] <-> Nitric oxide [cytosol]. NO transport (diffusion), no gene assigned.
- O2 [extracellular space] <-> O2 [cytosol]. O2 transport  diffusion, spontaneous (no gene).
- Ornithine [extracellular space] <-> Ornithine [cytosol]. Ornithine transport via diffusion, encoded by WP_029271169.1.
- H+ [extracellular space] + Phosphate [extracellular space] <-> H+ [cytosol] + Phosphate [cytosol]. Phosphate reversible transport via symport, encoded by WP_084178899.1.
- H+ [extracellular space] + (R)-Pantothenate [extracellular space] <-> H+ [cytosol] + (R)-Pantothenate [cytosol]. Pantothenate reversible transport via proton symport, encoded by WP_029270461.1.
- Sodium [extracellular space] + (R)-Pantothenate [extracellular space] <-> Sodium [cytosol] + (R)-Pantothenate [cytosol]. Pantothenate sodium symporter, encoded by WP_029269054.1.
- H+ [extracellular space] + L-Proline [extracellular space] <-> H+ [cytosol] + L-Proline [cytosol]. L proline reversible transport via proton symport, encoded by WP_029266709.1 or WP_029268869.1 or WP_029270772.1 or WP_051681392.1.
- Sodium [extracellular space] + L-Proline [extracellular space] -> Sodium [cytosol] + L-Proline [cytosol]. Na+/Proline-L symporter, encoded by WP_029266401.1 or WP_029268869.1 or WP_029271294.1.
- Spermidine [cytosol] + H+ [extracellular space] -> H+ [cytosol] + Spermidine [extracellular space]. Spermidine transport out via proton antiport, encoded by WP_029268844.1.
- H+ [extracellular space] + Succinate [extracellular space] <-> H+ [cytosol] + Succinate [cytosol]. Succinate transport via proton symport, encoded by WP_029268259.1.
- Sodium [extracellular space] + Thymidine [extracellular space] -> Sodium [cytosol] + Thymidine [cytosol]. Thymidine transport in via sodium symport, encoded by WP_029269664.1.
- H+ [extracellular space] + Thiamin [extracellular space] -> H+ [cytosol] + Thiamin [cytosol]. Thiamine transport in via proton symport, no gene assigned.
- Urea [extracellular space] <-> Urea [cytosol]. Urea transport via facilitate diffusion, no gene assigned.
- H+ [extracellular space] + Uridine [extracellular space] -> H+ [cytosol] + Uridine [cytosol]. Uridine transport in via proton symport, encoded by WP_029269664.1.
- Sodium [extracellular space] + Uridine [extracellular space] -> Sodium [cytosol] + Uridine [cytosol]. Uridine transport in via sodium symport, encoded by WP_029269664.1.